# One carbon pool by folate - Glaesserella sp. 15-184
KEGG pathway gle00670
Organism: Glaesserella sp. 15-184 (Prokaryotes > Bacteria > other Gammaproteobacteria > Glaesserella)
Genes are placed on KEGG's reference pathway by orthology. The organism may not use every step.
Only part of this genome's gene assignments is listed here.
Class: Metabolism > Metabolism of cofactors and vitamins

## C1-unit interconversion, prokaryotes (module M00140, partly present)
1) Tetrahydrofolate <=> 5,10-Methylenetetrahydrofolate. 5,10-Methylenetetrahydrofolate + Glycine + H2O <=> Tetrahydrofolate + L-Serine (R00945, EC 2.1.2.1). Catalysed by glycine hydroxymethyltransferase: glyA (CJD39_03735).
2) 5,10-Methylenetetrahydrofolate <=> 5,10-Methenyltetrahydrofolate. 5,10-Methylenetetrahydrofolate + NADP+ <=> 5,10-Methenyltetrahydrofolate + NADPH (R01220, EC 1.5.1.5). Catalysed by methylenetetrahydrofolate dehydrogenase (NADP+) / methenyltetrahydrofolate cyclohydrolase: CJD39_02055.
3) 5,10-Methenyltetrahydrofolate <=> 10-Formyltetrahydrofolate. 5,10-Methenyltetrahydrofolate + H2O <=> 10-Formyltetrahydrofolate + H+ (R01655, EC 3.5.4.9). Catalysed by methylenetetrahydrofolate dehydrogenase (NADP+) / methenyltetrahydrofolate cyclohydrolase: CJD39_02055.
4) 10-Formyltetrahydrofolate <=> Tetrahydrofolate. Reaction R00943.

## Further reactions
L-Methionine => S-Adenosyl-L-methionine. Orthophosphate + Diphosphate + S-Adenosyl-L-methionine <=> ATP + L-Methionine + H2O (R00177, EC 2.5.1.6). Catalysed by S-adenosylmethionine synthetase: metK (CJD39_02085).
5-Methyltetrahydrofolate <=> Tetrahydrofolate. 5-Methyltetrahydrofolate + L-Homocysteine <=> Tetrahydrofolate + L-Methionine (R00946, EC 2.1.1.13). Catalysed by 5-methyltetrahydrofolate--homocysteine methyltransferase: CJD39_04795.
5,10-Methylenetetrahydrofolate <=> Dihydrofolate. dUMP + 5,10-Methylenetetrahydrofolate <=> Dihydrofolate + dTMP (R02101, EC 2.1.1.45). Catalysed by thymidylate synthase: CJD39_05750.
Dihydrofolate <=> Tetrahydrofolate. Tetrahydrofolate + NAD+ <=> Dihydrofolate + NADH + H+ (R00936, EC 1.5.1.3). Catalysed by dihydrofolate reductase: CJD39_02345.
Dihydrofolate <=> Tetrahydrofolate. Tetrahydrofolate + NADP+ <=> Dihydrofolate + NADPH + H+ (R00939, EC 1.5.1.3). Catalysed by dihydrofolate reductase: CJD39_02345.
5,10-Methylenetetrahydrofolate => 5-Methyltetrahydrofolate. 5-Methyltetrahydrofolate + NAD+ <=> 5,10-Methylenetetrahydrofolate + NADH + H+ (R07168, EC 1.5.1.54). Catalysed by methylenetetrahydrofolate reductase (NADH): metF (CJD39_02795).
Folinic acid => 5,10-Methenyltetrahydrofolate. ATP + Folinic acid + H+ <=> ADP + Orthophosphate + 5,10-Methenyltetrahydrofolate (R02301, EC 6.3.3.2). Catalysed by 5-formyltetrahydrofolate cyclo-ligase: CJD39_07230.
5,10-Methenyltetrahydrofolate => Tetrahydrofolate. 5'-Phosphoribosylglycinamide + 5,10-Methenyltetrahydrofolate + H2O <=> 5'-Phosphoribosyl-N-formylglycinamide + Tetrahydrofolate (R04326, EC 2.1.2.2). Catalysed by phosphoribosylglycinamide formyltransferase 1: CJD39_05635.
10-Formyltetrahydrofolate => Tetrahydrofolate. 10-Formyltetrahydrofolate + H2O <=> Formate + Tetrahydrofolate (R00944, EC 3.5.1.10). Catalysed by formyltetrahydrofolate deformylase: purU (CJD39_04735).
10-Formyltetrahydrofolate <=> Tetrahydrofolate. 10-Formyltetrahydrofolate + 5'-Phosphoribosylglycinamide <=> Tetrahydrofolate + 5'-Phosphoribosyl-N-formylglycinamide (R04325, EC 2.1.2.2). Catalysed by phosphoribosylglycinamide formyltransferase 1: CJD39_05635.
10-Formyltetrahydrofolate <=> Tetrahydrofolate. 10-Formyltetrahydrofolate + 1-(5'-Phosphoribosyl)-5-amino-4-imidazolecarboxamide <=> Tetrahydrofolate + 1-(5'-Phosphoribosyl)-5-formamido-4-imidazolecarboxamide (R04560, EC 2.1.2.3). Catalysed by phosphoribosylaminoimidazolecarboxamide formyltransferase / IMP cyclohydrolase: purH (CJD39_04195).
Folate => Tetrahydrofolate. Tetrahydrofolate + 2 NAD+ <=> Folate + 2 NADH + 2 H+ (R00937, EC 1.5.1.3). Catalysed by dihydrofolate reductase: CJD39_02345.
Folate => Tetrahydrofolate. Tetrahydrofolate + 2 NADP+ <=> Folate + 2 NADPH + 2 H+ (R00940, EC 1.5.1.3). Catalysed by dihydrofolate reductase: CJD39_02345.
Folate <=> Dihydrofolate. Dihydrofolate + NAD+ <=> Folate + NADH + H+ (R02235, EC 1.5.1.3). Catalysed by dihydrofolate reductase: CJD39_02345.
Folate <=> Dihydrofolate. Dihydrofolate + NADP+ <=> Folate + NADPH + H+ (R02236, EC 1.5.1.3). Catalysed by dihydrofolate reductase: CJD39_02345.

## Other genes on the map
lpdA (CJD39_03390): dihydrolipoyl dehydrogenase [K00382; EC 1.8.1.4]

## Modules complete in this genome
Tetrahydrofolate biosynthesis, GTP => THF (M00126)
